GDP-alpha-D-mannose biosynthesis in Litorilituus sediminis

Class: Nucleotide-sugar biosynthesis. Proteins placed by automatic annotation (unreviewed entries).

Sub-pathway: GDP-alpha-D-mannose from alpha-D-mannose 1-phosphate (GTP route)
Step 1 of 1: mannose-1-phosphate guanylyltransferase (EC 2.7.7.13). Genes: EMK97_11810 (A0A4P6P4B8)
  alpha-D-mannose 1-phosphate + GTP + H(+) = GDP-alpha-D-mannose + diphosphate [RHEA:15229]
